Pathway: Biosynthesis of various plant secondary metabolites - Populus euphratica (Euphrates poplar)
KEGG pathway peu00999
Organism: Populus euphratica (Euphrates poplar) (Eukaryotes > Plants > Eudicots > Willow family)
Projected from a reference pathway through KEGG orthologs, so not all of it need apply to this organism.
Class: Metabolism > Biosynthesis of other secondary metabolites

Mugineic acid biosynthesis, methionine => 3-epihydroxymugineic acid (module M00953, partly present):
1. L-Methionine => S-Adenosyl-L-methionine. Orthophosphate + Diphosphate + S-Adenosyl-L-methionine <=> ATP + L-Methionine + H2O (R00177, EC 2.5.1.6). Catalysed by S-adenosylmethionine synthetase: SAM-2 (105109967), 105118552, 105121900, MTO3 (105116053), 105125206, 105136768, 105112068, 105121719, 105110668.
2. S-Adenosyl-L-methionine => Nicotianamine. 3 S-Adenosyl-L-methionine <=> 3 5'-Methylthioadenosine + Nicotianamine (R00075, EC 2.5.1.43). Catalysed by nicotianamine synthase: 105112194, 105115144, 105135643.
3. Nicotianamine => 3''-Deamino-3''-oxonicotianamine. Reaction R07277. No gene is listed for this step.
4. 3''-Deamino-3''-oxonicotianamine => 2'-Deoxymugineic acid. 2'-Deoxymugineic acid + NAD+ <=> 3''-Deamino-3''-oxonicotianamine + NADH + H+ (R07141, EC 1.1.1.285). Catalysed by 3''-deamino-3''-oxonicotianamine reductase: 105116925, 105132396, 105108218, 105123988. Alternatively: 2'-Deoxymugineic acid + NADP+ <=> 3''-Deamino-3''-oxonicotianamine + NADPH + H+ (R07142, EC 1.1.1.285). Catalysed by 3''-deamino-3''-oxonicotianamine reductase: 105116925, 105132396, 105108218, 105123988.
5. 2'-Deoxymugineic acid => Mugineic acid. Reaction R07185. No gene is listed for this step.
6. Mugineic acid => 3-Epihydroxymugineic acid. Reaction R07186. No gene is listed for this step.
7. From the product of step 4: 2'-Deoxymugineic acid => 3-Epihydroxy-2'-deoxymugineic acid. Reaction R07187. No gene is listed for this step.
8. 3-Epihydroxy-2'-deoxymugineic acid => 3-Epihydroxymugineic acid. Reaction R12826. No gene is listed for this step.

Further reactions:
* (S)-2,3-Epoxysqualene <=> beta-Amyrin (R06469, EC 5.4.99.39). Catalysed by beta-amyrin synthase: 105130437, 105130436.
* beta-Amyrin => Oleanolic acid. beta-Amyrin + 3 Oxygen + 3 [Reduced NADPH---hemoprotein reductase] <=> Oleanolic acid + 3 [Oxidized NADPH---hemoprotein reductase] + 4 H2O (R10924, EC 1.14.14.126). Catalysed by beta-amyrin 28-monooxygenase: 105119892, 105120971, 105120974, 105108453, 105108454, 105110592, 105110597, 105130636, 105122459, 105111268, 105120887, 105130438, 105136784.
* (+)-Pinoresinol => Lariciresinol. Lariciresinol + NADP+ <=> (+)-Pinoresinol + NADPH + H+ (R10225, EC 1.23.1.1). Catalysed by pinoresinol/lariciresinol reductase: 105121482, 105121485, PRR1 (105128209).
* Lariciresinol => Secoisolariciresinol. Secoisolariciresinol + NADP+ <=> Lariciresinol + NADPH + H+ (R10226, EC 1.23.1.2). Catalysed by pinoresinol/lariciresinol reductase: 105121482, 105121485, PRR1.
* (-)-Pinoresinol => (-)-Lariciresinol. (-)-Lariciresinol + NADP+ <=> (-)-Pinoresinol + NADPH + H+ (R10227, EC 1.23.1.3). Catalysed by pinoresinol/lariciresinol reductase: 105121482, 105121485, PRR1.
* (-)-Lariciresinol => (+)-Secoisolariciresinol. (+)-Secoisolariciresinol + NADP+ <=> (-)-Lariciresinol + NADPH + H+ (R10228, EC 1.23.1.4). Catalysed by pinoresinol/lariciresinol reductase: 105121482, 105121485, PRR1.
* cis-beta-D-Glucosyl-2-hydroxycinnamate => cis-2-Hydroxycinnamate. cis-beta-D-Glucosyl-2-hydroxycinnamate + H2O <=> cis-2-Hydroxycinnamate + D-Glucose (R04998, EC 3.2.1.21). Catalysed by beta-glucosidase: 105126170, 105128060, BGLU40 (105116518), BGLU42 (105118503), 105121389, 105131183, BGLU41 (105142360), 105126169, 105113360, 105113364, 105113365, 105114540, 105114541, 105119063, 105134954; beta-glucosidase: 105131075, 105110914, 105131604, 105131605, 105123529; beta-glucosidase: 105134837, 105134840, 105134841, 105138172, 105135774, 105108035, 105134834.
* Feruloyl-CoA => 6-Hydroxyferuloyl-CoA. Feruloyl-CoA + 2-Oxoglutarate + Oxygen <=> 6-Hydroxyferuloyl-CoA + Succinate + CO2 (R11549, EC 1.14.11.61). Catalysed by feruloyl-CoA 6-hydroxylase: 105142340, 105142343, 105115498.
* Scopoletin => Scopolin. UDP-glucose + Scopoletin <=> UDP + Scopolin (R03594, EC 2.4.1.128). Catalysed by scopoletin glucosyltransferase: 105114772, 105108292, 105108300, 105108308, 105117219, 105107789, 105107790, 105107794.
* Scopoletin => Fraxetin. Scopoletin + 2-Oxoglutarate + Oxygen <=> Fraxetin + Succinate + CO2 (R12222, EC 1.14.11.60). Catalysed by scopoletin 8-hydroxylase: 105123997.
* Fraxetin => Sideretin. Fraxetin + [Reduced NADPH---hemoprotein reductase] + Oxygen <=> Sideretin + [Oxidized NADPH---hemoprotein reductase] + H2O (R12223, EC 1.14.14.164). Catalysed by fraxetin 5-hydroxylase: 105130198.
* 3-Dehydroshikimate => 3,5-Dehydroshikimate. 3-Dehydroshikimate + NADP+ <=> 3,5-Dehydroshikimate + NADPH + H+ (R12885, EC 1.1.1.25). Catalysed by 3-dehydroquinate dehydratase / shikimate dehydrogenase: 105132051, 105124961, 105125348, 105142785, 105114892, 105115708.
* Gallate => 1-O-Galloyl-beta-D-glucose. UDP-glucose + Gallate <=> UDP + 1-O-Galloyl-beta-D-glucose (R03297, EC 2.4.1.136). Catalysed by gallate 1-beta-glucosyltransferase: 105120176, 105111331.
